Organism: Vibrio proteolyticus NBRC 13287. Proteins placed by automatic annotation (unreviewed entries).

Sub-pathway: alpha-ribazole from 5,6-dimethylbenzimidazole
Step 1 of 2: nicotinate-nucleotide--dimethylbenzimidazole phosphoribosyltransferase (EC 2.4.2.21). Genes: cobT (VPR01S_08_01410, U3BLS1)
  5,6-dimethylbenzimidazole + nicotinate beta-D-ribonucleotide = alpha-ribazole 5'-phosphate + nicotinate + H(+) [RHEA:11196]

Pathway: alpha-ribazole biosynthesis (nucleoside biosynthesis) in Vibrio proteolyticus NBRC 13287.
